DNA replication in Akanthomyces lecanii

Class: Genetic information processing. Proteins placed by automatic annotation (unreviewed entries).

Member: ribonucleoside-diphosphate reductase (EC 1.17.4.1). Genes: LLEC1_05634 (A0A179IBW8)
  a 2'-deoxyribonucleoside 5'-diphosphate + [thioredoxin]-disulfide + H2O = a ribonucleoside 5'-diphosphate + [thioredoxin]-dithiol [RHEA:23252]
